One subsystem of Path2Models BMID000000141783, a genome-scale metabolic model of Vibrio sp. (strain Ex25): 3 reactions and 5 genes.
The model assigns no subsystems; reactions are grouped by the KEGG pathway of their KEGG reaction, so a group may be only a fragment of its pathway. Arrows are two-way because the pipeline did not curate directions.

1. (S)-3-Hydroxybutanoyl-CoA hydro-lyase, EC 4.2.1.-, 4.2.1.116, 4.2.1.17, 4.2.1.55
   H2O + crotonoyl-CoA(4-) <-> (S)-3-hydroxybutanoyl-CoA(4-)  (intracellular)
   Genes: fadB or fadJ
   KEGG R03026

2. 4-Nitrophenyl phosphate phosphohydrolase, EC 3.1.3.1, 3.1.3.2, 3.1.3.41
   H2O + 4-nitrophenyl phosphate <-> H(+) + 4-nitrophenolate + phosphate  (intracellular)
   Genes: VEA_RS06820 or VEA_RS10955
   KEGG R03024

3. Benzoyl phosphate phosphohydrolase, EC 3.6.1.7
   H2O + Benzoyl phosphate <-> 2 H(+) + benzoate + phosphate  (intracellular)
   Genes: yccX
   KEGG R01421

Genes: fadB, fadJ, VEA_RS06820, VEA_RS10955, yccX

Subsystem: Aminobenzoate degradation